Zpz_sc03663.1.g00040.1.am.mk targets (part 4 of 4)
Zoysia pacifica, PlantRegMap

Method: promoter motif matches that lie in conserved elements or pass the FunTFBS conservation filter

Targets with a motif in a conserved element, continued:
Zpz_sc01740.1.g00020.1.sm.mk, Zpz_sc01742.1.g00190.1.sm.mk, Zpz_sc01746.1.g00050.1.am.mk, Zpz_sc01746.1.g00060.1.am.mk, Zpz_sc01756.1.g00090.1.sm.mkhc, Zpz_sc01757.1.g00090.1.sm.mkhc, Zpz_sc01761.1.g00050.1.sm.mkhc, Zpz_sc01761.1.g00070.1.sm.mk, Zpz_sc01761.1.g00140.1.sm.mk, Zpz_sc01769.1.g00010.1.am.mk, Zpz_sc01771.1.g00050.1.sm.mkhc, Zpz_sc01773.1.g00110.1.sm.mk, Zpz_sc01774.1.g00050.1.am.mk, Zpz_sc01775.1.g00070.1.sm.mkhc, Zpz_sc01779.1.g00100.1.sm.mk, Zpz_sc01782.1.g00010.1.sm.mk, Zpz_sc01782.1.g00020.1.am.mk, Zpz_sc01782.1.g00030.1.am.mk, Zpz_sc01784.1.g00040.1.am.mkhc, Zpz_sc01784.1.g00080.1.sm.mkhc, Zpz_sc01785.1.g00040.1.am.mk, Zpz_sc01785.1.g00120.1.sm.mkhc, Zpz_sc01785.1.g00130.1.sm.mkhc, Zpz_sc01789.1.g00020.1.am.mk, Zpz_sc01789.1.g00130.1.sm.mkhc,
Zpz_sc01790.1.g00010.1.sm.mkhc, Zpz_sc01790.1.g00080.1.am.mk, Zpz_sc01790.1.g00090.1.es.mkhc, Zpz_sc01790.1.g00100.1.am.mk, Zpz_sc01793.1.g00140.1.sm.mkhc, Zpz_sc01793.1.g00170.1.am.mkhc, Zpz_sc01794.1.g00080.1.sm.mkhc, Zpz_sc01795.1.g00050.1.am.mk, Zpz_sc01801.1.g00120.1.sm.mk, Zpz_sc01802.1.g00030.1.sm.mkhc, Zpz_sc01808.1.g00040.1.es.mkhc, Zpz_sc01809.1.g00020.1.sm.mk, Zpz_sc01812.1.g00060.1.am.mkhc, Zpz_sc01818.1.g00130.1.am.mk, Zpz_sc01821.1.g00100.1.sm.mkhc, Zpz_sc01821.1.g00140.1.sm.mkhc, Zpz_sc01822.1.g00020.1.am.mk, Zpz_sc01822.1.g00030.1.am.mk, Zpz_sc01822.1.g00130.1.am.mk, Zpz_sc01823.1.g00040.1.sm.mkhc, Zpz_sc01824.1.g00190.1.am.mkhc, Zpz_sc01826.1.g00100.1.sm.mkhc, Zpz_sc01827.1.g00060.1.am.mkhc, Zpz_sc01827.1.g00090.1.sm.mkhc, Zpz_sc01827.1.g00140.1.am.mk,
Zpz_sc01828.1.g00020.1.sm.mk, Zpz_sc01828.1.g00110.1.sm.mk, Zpz_sc01843.1.g00140.1.sm.mkhc, Zpz_sc01844.1.g00030.1.am.mk, Zpz_sc01846.1.g00130.1.am.mk, Zpz_sc01849.1.g00080.1.sm.mkhc, Zpz_sc01850.1.g00090.1.am.mk, Zpz_sc01850.1.g00130.1.sm.mkhc, Zpz_sc01855.1.g00060.1.sm.mkhc, Zpz_sc01855.1.g00070.1.am.mk, Zpz_sc01855.1.g00170.1.sm.mk, Zpz_sc01859.1.g00070.1.sm.mk, Zpz_sc01860.1.g00060.1.sm.mkhc, Zpz_sc01860.1.g00130.1.am.mk, Zpz_sc01861.1.g00090.1.am.mk, Zpz_sc01862.1.g00040.1.sm.mk, Zpz_sc01864.1.g00100.1.am.mk, Zpz_sc01864.1.g00110.1.am.mk, Zpz_sc01866.1.g00010.1.sm.mkhc, Zpz_sc01866.1.g00020.1.sm.mkhc, Zpz_sc01866.1.g00080.1.sm.mk, Zpz_sc01872.1.g00090.1.am.mk, Zpz_sc01879.1.g00210.1.sm.mk, Zpz_sc01879.1.g00220.1.am.mk, Zpz_sc01880.1.g00090.1.sm.mk,
Zpz_sc01885.1.g00040.1.sm.mkhc, Zpz_sc01885.1.g00140.1.sm.mkhc, Zpz_sc01886.1.g00150.1.am.mkhc, Zpz_sc01888.1.g00080.1.am.mk, Zpz_sc01890.1.g00040.1.sm.mkhc, Zpz_sc01890.1.g00050.1.sm.mk, Zpz_sc01891.1.g00010.1.sm.mkhc, Zpz_sc01894.1.g00170.1.sm.mkhc, Zpz_sc01901.1.g00060.1.sm.mkhc, Zpz_sc01901.1.g00140.1.am.mkhc, Zpz_sc01901.1.g00170.1.sm.mkhc, Zpz_sc01902.1.g00030.1.am.mkhc, Zpz_sc01902.1.g00080.1.sm.mkhc, Zpz_sc01903.1.g00010.1.am.mk, Zpz_sc01907.1.g00010.1.sm.mkhc, Zpz_sc01912.1.g00070.1.sm.mkhc, Zpz_sc01912.1.g00080.1.sm.mkhc, Zpz_sc01913.1.g00040.1.sm.mkhc, Zpz_sc01913.1.g00070.1.am.mkhc, Zpz_sc01914.1.g00160.1.sm.mkhc, Zpz_sc01915.1.g00010.1.sm.mkhc, Zpz_sc01915.1.g00130.1.am.mk, Zpz_sc01916.1.g00140.1.sm.mkhc, Zpz_sc01919.1.g00020.1.sm.mk, Zpz_sc01919.1.g00180.1.sm.mk,
Zpz_sc01920.1.g00060.1.am.mk, Zpz_sc01921.1.g00040.1.am.mk, Zpz_sc01927.1.g00060.1.sm.mkhc, Zpz_sc01928.1.g00040.1.sm.mkhc, Zpz_sc01930.1.g00090.1.sm.mk, Zpz_sc01932.1.g00080.1.sm.mkhc, Zpz_sc01933.1.g00070.1.sm.mkhc, Zpz_sc01936.1.g00090.1.sm.mkhc, Zpz_sc01937.1.g00090.1.sm.mk, Zpz_sc01942.1.g00020.1.sm.mk, Zpz_sc01945.1.g00010.1.am.mk, Zpz_sc01955.1.g00010.1.am.mk, Zpz_sc01955.1.g00100.1.am.mk, Zpz_sc01957.1.g00090.1.am.mk, Zpz_sc01957.1.g00100.1.sm.mkhc, Zpz_sc01963.1.g00170.1.sm.mk, Zpz_sc01964.1.g00020.1.am.mk, Zpz_sc01971.1.g00020.1.am.mk, Zpz_sc01972.1.g00030.1.sm.mk, Zpz_sc01975.1.g00060.1.sm.mkhc, Zpz_sc01977.1.g00010.1.am.mk, Zpz_sc01979.1.g00050.1.sm.mk, Zpz_sc01982.1.g00050.1.sm.mkhc, Zpz_sc01982.1.g00110.1.sm.mkhc, Zpz_sc01986.1.g00010.1.am.mk,
Zpz_sc01986.1.g00030.1.sm.mkhc, Zpz_sc01986.1.g00040.1.am.mkhc, Zpz_sc01986.1.g00070.1.am.mk, Zpz_sc01988.1.g00060.1.sm.mk, Zpz_sc01988.1.g00110.1.am.mk, Zpz_sc01989.1.g00030.1.es.mkhc, Zpz_sc01989.1.g00060.1.am.mk, Zpz_sc01996.1.g00040.1.sm.mkhc, Zpz_sc01996.1.g00130.1.am.mk, Zpz_sc01999.1.g00010.1.am.mk, Zpz_sc01999.1.g00100.1.sm.mkhc, Zpz_sc02003.1.g00160.1.sm.mk, Zpz_sc02007.1.g00040.1.sm.mkhc, Zpz_sc02009.1.g00020.1.sm.mkhc, Zpz_sc02009.1.g00070.1.sm.mkhc, Zpz_sc02009.1.g00140.1.sm.mk, Zpz_sc02010.1.g00030.1.sm.mk, Zpz_sc02010.1.g00040.1.am.mk, Zpz_sc02012.1.g00110.1.sm.mkhc, Zpz_sc02013.1.g00160.1.am.mkhc, Zpz_sc02013.1.g00190.1.sm.mkhc, Zpz_sc02016.1.g00180.1.sm.mkhc, Zpz_sc02016.1.g00190.1.sm.mk, Zpz_sc02020.1.g00130.1.am.mk, Zpz_sc02023.1.g00010.1.am.mk,
Zpz_sc02025.1.g00060.1.am.mk, Zpz_sc02025.1.g00080.1.sm.mkhc, Zpz_sc02028.1.g00040.1.sm.mk, Zpz_sc02032.1.g00170.1.sm.mk, Zpz_sc02032.1.g00180.1.am.mkhc, Zpz_sc02036.1.g00070.1.sm.mkhc, Zpz_sc02037.1.g00090.1.sm.mk, Zpz_sc02040.1.g00020.1.sm.mkhc, Zpz_sc02040.1.g00070.1.sm.mkhc, Zpz_sc02044.1.g00010.1.am.mk, Zpz_sc02047.1.g00020.1.es.mkhc, Zpz_sc02047.1.g00030.1.sm.mkhc, Zpz_sc02048.1.g00040.1.sm.mkhc, Zpz_sc02049.1.g00040.1.sm.mk, Zpz_sc02050.1.g00030.1.sm.mk, Zpz_sc02050.1.g00050.1.sm.mk, Zpz_sc02055.1.g00020.1.am.mk, Zpz_sc02055.1.g00030.1.am.mk, Zpz_sc02062.1.g00030.1.am.mk, Zpz_sc02063.1.g00010.1.sm.mk, Zpz_sc02063.1.g00020.1.am.mk, Zpz_sc02064.1.g00020.1.am.mk, Zpz_sc02066.1.g00080.1.am.mk, Zpz_sc02066.1.g00090.1.sm.mk, Zpz_sc02069.1.g00130.1.am.mkhc,
Zpz_sc02070.1.g00070.1.sm.mkhc, Zpz_sc02071.1.g00040.1.am.mk, Zpz_sc02071.1.g00050.1.sm.mkhc, Zpz_sc02072.1.g00090.1.sm.mkhc, Zpz_sc02072.1.g00100.1.sm.mkhc, Zpz_sc02073.1.g00080.1.sm.mkhc, Zpz_sc02088.1.g00100.1.sm.mkhc, Zpz_sc02089.1.g00060.1.sm.mk, Zpz_sc02092.1.g00160.1.am.mk, Zpz_sc02094.1.g00020.1.sm.mkhc, Zpz_sc02095.1.g00120.1.sm.mkhc, Zpz_sc02095.1.g00160.1.am.mk, Zpz_sc02097.1.g00010.1.sm.mkhc, Zpz_sc02109.1.g00050.1.sm.mk, Zpz_sc02109.1.g00060.1.sm.mkhc, Zpz_sc02109.1.g00110.1.am.mk, Zpz_sc02112.1.g00160.1.sm.mkhc, Zpz_sc02113.1.g00180.1.am.mk, Zpz_sc02114.1.g00020.1.sm.mk, Zpz_sc02114.1.g00060.1.sm.mk, Zpz_sc02114.1.g00160.1.sm.mk, Zpz_sc02114.1.g00170.1.sm.mkhc, Zpz_sc02116.1.g00140.1.am.mkhc, Zpz_sc02117.1.g00160.1.sm.mkhc, Zpz_sc02121.1.g00060.1.am.mk,
Zpz_sc02124.1.g00010.1.sm.mkhc, Zpz_sc02124.1.g00080.1.sm.mk, Zpz_sc02125.1.g00030.1.am.mkhc, Zpz_sc02125.1.g00100.1.sm.mk, Zpz_sc02126.1.g00010.1.am.mkhc, Zpz_sc02127.1.g00050.1.am.mk, Zpz_sc02130.1.g00100.1.sm.mkhc, Zpz_sc02132.1.g00020.1.am.mk, Zpz_sc02132.1.g00110.1.sm.mk, Zpz_sc02137.1.g00080.1.sm.mkhc, Zpz_sc02139.1.g00010.1.am.mk, Zpz_sc02144.1.g00080.1.am.mk, Zpz_sc02144.1.g00090.1.am.mk, Zpz_sc02144.1.g00120.1.sm.mk, Zpz_sc02144.1.g00130.1.sm.mkhc, Zpz_sc02148.1.g00060.1.am.mk, Zpz_sc02148.1.g00070.1.sm.mkhc, Zpz_sc02155.1.g00020.1.sm.mkhc, Zpz_sc02155.1.g00130.1.sm.mk, Zpz_sc02155.1.g00160.1.sm.mk, Zpz_sc02159.1.g00130.1.sm.mkhc, Zpz_sc02161.1.g00030.1.sm.mk, Zpz_sc02168.1.g00050.1.sm.mkhc, Zpz_sc02174.1.g00020.1.sm.mk, Zpz_sc02185.1.g00030.1.sm.mkhc,
Zpz_sc02185.1.g00040.1.sm.mkhc, Zpz_sc02189.1.g00010.1.sm.mk, Zpz_sc02189.1.g00060.1.sm.mkhc, Zpz_sc02189.1.g00070.1.sm.mkhc, Zpz_sc02191.1.g00070.1.sm.mkhc, Zpz_sc02197.1.g00100.1.sm.mk, Zpz_sc02202.1.g00040.1.sm.mkhc, Zpz_sc02204.1.g00100.1.sm.mk, Zpz_sc02204.1.g00110.1.sm.mkhc, Zpz_sc02206.1.g00120.1.sm.mk, Zpz_sc02207.1.g00030.1.sm.mk, Zpz_sc02210.1.g00030.1.sm.mkhc, Zpz_sc02224.1.g00030.1.am.mk, Zpz_sc02224.1.g00050.1.sm.mkhc, Zpz_sc02226.1.g00030.1.am.mk, Zpz_sc02228.1.g00030.1.sm.mkhc, Zpz_sc02228.1.g00040.1.sm.mkhc, Zpz_sc02228.1.g00050.1.am.mkhc, Zpz_sc02231.1.g00090.1.am.mk, Zpz_sc02235.1.g00030.1.sm.mkhc, Zpz_sc02235.1.g00040.1.am.mk, Zpz_sc02237.1.g00020.1.am.mk, Zpz_sc02238.1.g00040.1.sm.mkhc, Zpz_sc02239.1.g00060.1.am.mkhc, Zpz_sc02242.1.g00010.1.sm.mk,
Zpz_sc02243.1.g00100.1.sm.mk, Zpz_sc02243.1.g00110.1.sm.mkhc, Zpz_sc02252.1.g00070.1.sm.mkhc, Zpz_sc02256.1.g00070.1.am.mk, Zpz_sc02258.1.g00080.1.sm.mkhc, Zpz_sc02259.1.g00060.1.sm.mkhc, Zpz_sc02275.1.g00090.1.sm.mkhc, Zpz_sc02276.1.g00040.1.sm.mk, Zpz_sc02277.1.g00050.1.sm.mkhc, Zpz_sc02279.1.g00070.1.sm.mkhc, Zpz_sc02285.1.g00140.1.sm.mkhc, Zpz_sc02291.1.g00030.1.sm.mkhc, Zpz_sc02298.1.g00050.1.am.mk, Zpz_sc02298.1.g00100.1.sm.mk, Zpz_sc02302.1.g00040.1.am.mk, Zpz_sc02302.1.g00050.1.am.mk, Zpz_sc02317.1.g00010.1.sm.mkhc, Zpz_sc02319.1.g00080.1.am.mk, Zpz_sc02321.1.g00030.1.am.mkhc, Zpz_sc02325.1.g00030.1.am.mkhc, Zpz_sc02331.1.g00060.1.sm.mk, Zpz_sc02331.1.g00070.1.sm.mkhc, Zpz_sc02333.1.g00080.1.es.mkhc, Zpz_sc02339.1.g00020.1.am.mk, Zpz_sc02342.1.g00010.1.sm.mkhc,
Zpz_sc02342.1.g00020.1.sm.mkhc, Zpz_sc02344.1.g00100.1.am.mk, Zpz_sc02344.1.g00110.1.am.mk, Zpz_sc02347.1.g00060.1.am.mk, Zpz_sc02350.1.g00030.1.am.mk, Zpz_sc02350.1.g00050.1.am.mkhc, Zpz_sc02352.1.g00070.1.sm.mkhc, Zpz_sc02353.1.g00050.1.am.mk, Zpz_sc02357.1.g00090.1.am.mk, Zpz_sc02359.1.g00100.1.sm.mkhc, Zpz_sc02361.1.g00060.1.am.mkhc, Zpz_sc02362.1.g00110.1.am.mk, Zpz_sc02362.1.g00140.1.sm.mk, Zpz_sc02364.1.g00020.1.sm.mk, Zpz_sc02364.1.g00080.1.am.mk, Zpz_sc02370.1.g00050.1.sm.mkhc, Zpz_sc02371.1.g00020.1.sm.mkhc, Zpz_sc02371.1.g00060.1.sm.mk, Zpz_sc02371.1.g00090.1.am.mk, Zpz_sc02371.1.g00110.1.am.mkhc, Zpz_sc02373.1.g00050.1.sm.mkhc, Zpz_sc02381.1.g00030.1.sm.mkhc, Zpz_sc02385.1.g00050.1.am.mk, Zpz_sc02389.1.g00050.1.sm.mk, Zpz_sc02389.1.g00090.1.sm.mkhc,
Zpz_sc02393.1.g00070.1.sm.mkhc, Zpz_sc02394.1.g00050.1.sm.mkhc, Zpz_sc02398.1.g00010.1.am.mk, Zpz_sc02399.1.g00010.1.am.mk, Zpz_sc02399.1.g00020.1.am.mk, Zpz_sc02402.1.g00040.1.sm.mkhc, Zpz_sc02405.1.g00030.1.am.mk, Zpz_sc02409.1.g00100.1.am.mkhc, Zpz_sc02409.1.g00150.1.am.mk, Zpz_sc02410.1.g00080.1.sm.mkhc, Zpz_sc02412.1.g00020.1.am.mk, Zpz_sc02414.1.g00140.1.am.mk, Zpz_sc02416.1.g00050.1.sm.mkhc, Zpz_sc02416.1.g00060.1.am.mkhc, Zpz_sc02416.1.g00120.1.am.mk, Zpz_sc02416.1.g00130.1.sm.mk, Zpz_sc02416.1.g00140.1.sm.mk, Zpz_sc02419.1.g00020.1.sm.mkhc, Zpz_sc02421.1.g00080.1.sm.mkhc, Zpz_sc02421.1.g00090.1.am.mk, Zpz_sc02423.1.g00050.1.am.mk, Zpz_sc02426.1.g00010.1.es.mkhc, Zpz_sc02426.1.g00070.1.am.mk, Zpz_sc02430.1.g00020.1.sm.mkhc, Zpz_sc02434.1.g00020.1.sm.mk,
Zpz_sc02434.1.g00030.1.am.mk, Zpz_sc02440.1.g00010.1.sm.mk, Zpz_sc02440.1.g00020.1.am.mk, Zpz_sc02440.1.g00060.1.am.mkhc, Zpz_sc02440.1.g00070.1.am.mk, Zpz_sc02440.1.g00080.1.sm.mk, Zpz_sc02440.1.g00110.1.sm.mkhc, Zpz_sc02443.1.g00070.1.am.mk, Zpz_sc02444.1.g00020.1.sm.mkhc, Zpz_sc02445.1.g00010.1.sm.mk, Zpz_sc02447.1.g00090.1.am.mk, Zpz_sc02447.1.g00100.1.sm.mk, Zpz_sc02448.1.g00080.1.am.mk, Zpz_sc02448.1.g00100.1.sm.mk, Zpz_sc02460.1.g00040.1.sm.mk, Zpz_sc02460.1.g00050.1.am.mk, Zpz_sc02463.1.g00090.1.am.mk, Zpz_sc02465.1.g00010.1.am.mk, Zpz_sc02465.1.g00080.1.sm.mkhc, Zpz_sc02471.1.g00020.1.es.mkhc, Zpz_sc02473.1.g00010.1.sm.mkhc, Zpz_sc02477.1.g00020.1.sm.mkhc, Zpz_sc02480.1.g00020.1.sm.mkhc, Zpz_sc02480.1.g00050.1.am.mk, Zpz_sc02488.1.g00040.1.am.mk,
Zpz_sc02489.1.g00020.1.sm.mkhc, Zpz_sc02498.1.g00030.1.sm.mkhc, Zpz_sc02505.1.g00040.1.am.mkhc, Zpz_sc02508.1.g00050.1.sm.mkhc, Zpz_sc02514.1.g00010.1.sm.mkhc, Zpz_sc02514.1.g00030.1.am.mk, Zpz_sc02518.1.g00040.1.sm.mk, Zpz_sc02528.1.g00030.1.sm.mkhc, Zpz_sc02531.1.g00070.1.sm.mkhc, Zpz_sc02534.1.g00060.1.sm.mk, Zpz_sc02535.1.g00060.1.sm.mk, Zpz_sc02539.1.g00060.1.sm.mk, Zpz_sc02540.1.g00050.1.am.mk, Zpz_sc02548.1.g00010.1.sm.mk, Zpz_sc02548.1.g00020.1.am.mk, Zpz_sc02550.1.g00070.1.sm.mkhc, Zpz_sc02556.1.g00070.1.sm.mk, Zpz_sc02558.1.g00010.1.am.mk, Zpz_sc02558.1.g00050.1.sm.mkhc, Zpz_sc02559.1.g00020.1.sm.mk, Zpz_sc02560.1.g00020.1.am.mk, Zpz_sc02561.1.g00010.1.am.mk, Zpz_sc02561.1.g00040.1.sm.mkhc, Zpz_sc02562.1.g00030.1.sm.mkhc, Zpz_sc02563.1.g00040.1.sm.mkhc,
Zpz_sc02563.1.g00070.1.sm.mk, Zpz_sc02563.1.g00120.1.am.mk, Zpz_sc02563.1.g00130.1.am.mk, Zpz_sc02567.1.g00070.1.sm.mkhc, Zpz_sc02569.1.g00040.1.am.mk, Zpz_sc02573.1.g00010.1.am.mk, Zpz_sc02576.1.g00060.1.am.mkhc, Zpz_sc02577.1.g00090.1.am.mk, Zpz_sc02580.1.g00080.1.sm.mkhc, Zpz_sc02581.1.g00080.1.am.mk, Zpz_sc02581.1.g00110.1.sm.mk, Zpz_sc02588.1.g00040.1.sm.mk, Zpz_sc02590.1.g00030.1.sm.mkhc, Zpz_sc02593.1.g00120.1.am.mk, Zpz_sc02593.1.g00130.1.sm.mk, Zpz_sc02594.1.g00090.1.sm.mkhc, Zpz_sc02597.1.g00060.1.am.mk, Zpz_sc02597.1.g00070.1.sm.mk, Zpz_sc02607.1.g00090.1.am.mkhc, Zpz_sc02609.1.g00060.1.sm.mkhc, Zpz_sc02611.1.g00020.1.sm.mkhc, Zpz_sc02611.1.g00100.1.am.mk, Zpz_sc02616.1.g00040.1.sm.mkhc, Zpz_sc02617.1.g00030.1.sm.mkhc, Zpz_sc02617.1.g00040.1.sm.mk,
Zpz_sc02617.1.g00050.1.sm.mk, Zpz_sc02617.1.g00070.1.sm.mk, Zpz_sc02617.1.g00080.1.am.mk, Zpz_sc02617.1.g00090.1.sm.mk, Zpz_sc02620.1.g00040.1.am.mk, Zpz_sc02620.1.g00060.1.sm.mkhc, Zpz_sc02621.1.g00100.1.sm.mk, Zpz_sc02625.1.g00010.1.sm.mkhc, Zpz_sc02625.1.g00050.1.sm.mkhc, Zpz_sc02625.1.g00060.1.am.mk, Zpz_sc02627.1.g00070.1.sm.mkhc, Zpz_sc02630.1.g00010.1.sm.mkhc, Zpz_sc02632.1.g00060.1.sm.mkhc, Zpz_sc02632.1.g00070.1.sm.mkhc, Zpz_sc02633.1.g00040.1.sm.mkhc, Zpz_sc02633.1.g00050.1.sm.mk, Zpz_sc02636.1.g00010.1.am.mk, Zpz_sc02646.1.g00020.1.am.mk, Zpz_sc02646.1.g00030.1.am.mk, Zpz_sc02646.1.g00070.1.am.mk, Zpz_sc02647.1.g00070.1.am.mk, Zpz_sc02656.1.g00090.1.am.mk, Zpz_sc02658.1.g00030.1.sm.mk, Zpz_sc02663.1.g00010.1.sm.mkhc, Zpz_sc02665.1.g00010.1.am.mk,
Zpz_sc02666.1.g00120.1.sm.mk, Zpz_sc02668.1.g00010.1.am.mk, Zpz_sc02670.1.g00020.1.sm.mk, Zpz_sc02676.1.g00130.1.sm.mkhc, Zpz_sc02677.1.g00060.1.sm.mkhc, Zpz_sc02679.1.g00050.1.am.mk, Zpz_sc02681.1.g00090.1.sm.mkhc, Zpz_sc02688.1.g00060.1.am.mk, Zpz_sc02688.1.g00070.1.sm.mkhc, Zpz_sc02692.1.g00050.1.sm.mkhc, Zpz_sc02694.1.g00090.1.am.mk, Zpz_sc02695.1.g00030.1.sm.mk, Zpz_sc02704.1.g00020.1.am.mkhc, Zpz_sc02705.1.g00080.1.sm.mkhc, Zpz_sc02706.1.g00030.1.am.mk, Zpz_sc02706.1.g00040.1.sm.mkhc, Zpz_sc02712.1.g00080.1.sm.mkhc, Zpz_sc02713.1.g00030.1.sm.mkhc, Zpz_sc02713.1.g00040.1.am.mk, Zpz_sc02716.1.g00100.1.am.mk, Zpz_sc02717.1.g00010.1.am.mk, Zpz_sc02717.1.g00020.1.sm.mkhc, Zpz_sc02717.1.g00080.1.am.mk, Zpz_sc02717.1.g00090.1.sm.mkhc, Zpz_sc02718.1.g00060.1.am.mkhc,
Zpz_sc02720.1.g00080.1.am.mk, Zpz_sc02720.1.g00090.1.am.mk, Zpz_sc02722.1.g00020.1.am.mk, Zpz_sc02722.1.g00030.1.am.mkhc, Zpz_sc02722.1.g00100.1.sm.mkhc, Zpz_sc02732.1.g00040.1.sm.mkhc, Zpz_sc02734.1.g00010.1.sm.mkhc, Zpz_sc02735.1.g00050.1.am.mkhc, Zpz_sc02741.1.g00040.1.sm.mkhc, Zpz_sc02755.1.g00050.1.sm.mk, Zpz_sc02757.1.g00030.1.sm.mk, Zpz_sc02761.1.g00010.1.am.mk, Zpz_sc02761.1.g00020.1.am.mkhc, Zpz_sc02761.1.g00030.1.sm.mkhc, Zpz_sc02768.1.g00040.1.am.mkhc, Zpz_sc02770.1.g00040.1.am.mk, Zpz_sc02770.1.g00070.1.sm.mkhc, Zpz_sc02772.1.g00030.1.sm.mkhc, Zpz_sc02777.1.g00070.1.sm.mkhc, Zpz_sc02786.1.g00040.1.sm.mk, Zpz_sc02787.1.g00020.1.am.mk, Zpz_sc02800.1.g00080.1.sm.mk, Zpz_sc02804.1.g00030.1.sm.mk, Zpz_sc02804.1.g00110.1.es.mkhc, Zpz_sc02804.1.g00120.1.sm.mk,
Zpz_sc02806.1.g00050.1.sm.mkhc, Zpz_sc02806.1.g00060.1.am.mkhc, Zpz_sc02806.1.g00070.1.am.mk, Zpz_sc02808.1.g00020.1.sm.mkhc, Zpz_sc02812.1.g00010.1.sm.mkhc, Zpz_sc02813.1.g00080.1.sm.mkhc, Zpz_sc02822.1.g00040.1.sm.mkhc, Zpz_sc02826.1.g00020.1.sm.mkhc, Zpz_sc02829.1.g00050.1.am.mk, Zpz_sc02834.1.g00020.1.sm.mkhc, Zpz_sc02839.1.g00080.1.sm.mkhc, Zpz_sc02841.1.g00010.1.am.mk, Zpz_sc02841.1.g00020.1.am.mk, Zpz_sc02842.1.g00050.1.am.mk, Zpz_sc02842.1.g00060.1.am.mk, Zpz_sc02848.1.g00010.1.am.mk, Zpz_sc02848.1.g00020.1.sm.mkhc, Zpz_sc02851.1.g00130.1.am.mk, Zpz_sc02856.1.g00020.1.sm.mk, Zpz_sc02864.1.g00030.1.sm.mk, Zpz_sc02864.1.g00060.1.am.mkhc, Zpz_sc02865.1.g00070.1.am.mk, Zpz_sc02865.1.g00100.1.am.mk, Zpz_sc02867.1.g00030.1.am.mk, Zpz_sc02867.1.g00040.1.sm.mk,
Zpz_sc02870.1.g00100.1.sm.mk, Zpz_sc02872.1.g00060.1.sm.mkhc, Zpz_sc02882.1.g00020.1.am.mk, Zpz_sc02883.1.g00040.1.sm.mkhc, Zpz_sc02888.1.g00080.1.sm.mk, Zpz_sc02891.1.g00040.1.am.mk, Zpz_sc02894.1.g00030.1.am.mk, Zpz_sc02894.1.g00040.1.sm.mkhc, Zpz_sc02894.1.g00050.1.am.mkhc, Zpz_sc02895.1.g00020.1.sm.mkhc, Zpz_sc02897.1.g00060.1.sm.mk, Zpz_sc02898.1.g00020.1.sm.mkhc, Zpz_sc02913.1.g00020.1.am.mk, Zpz_sc02919.1.g00020.1.sm.mk, Zpz_sc02922.1.g00010.1.am.mk, Zpz_sc02922.1.g00040.1.sm.mk, Zpz_sc02924.1.g00010.1.sm.mkhc, Zpz_sc02924.1.g00050.1.sm.mk, Zpz_sc02925.1.g00030.1.sm.mkhc, Zpz_sc02925.1.g00040.1.am.mk, Zpz_sc02926.1.g00020.1.am.mk, Zpz_sc02926.1.g00030.1.sm.mk, Zpz_sc02929.1.g00070.1.am.mkhc, Zpz_sc02932.1.g00140.1.sm.mkhc, Zpz_sc02939.1.g00040.1.sm.mk,
Zpz_sc02941.1.g00010.1.sm.mk, Zpz_sc02946.1.g00050.1.sm.mkhc, Zpz_sc02952.1.g00030.1.sm.mkhc, Zpz_sc02953.1.g00010.1.am.mk, Zpz_sc02953.1.g00020.1.es.mkhc, Zpz_sc02953.1.g00040.1.sm.mkhc, Zpz_sc02953.1.g00050.1.am.mk, Zpz_sc02953.1.g00080.1.sm.mk, Zpz_sc02955.1.g00070.1.sm.mkhc, Zpz_sc02972.1.g00030.1.am.mk, Zpz_sc02975.1.g00040.1.sm.mkhc, Zpz_sc02976.1.g00050.1.sm.mk, Zpz_sc02977.1.g00040.1.sm.mkhc, Zpz_sc02986.1.g00030.1.sm.mkhc, Zpz_sc02988.1.g00020.1.am.mk, Zpz_sc02988.1.g00030.1.am.mk, Zpz_sc02988.1.g00060.1.am.mk, Zpz_sc02994.1.g00060.1.am.mkhc, Zpz_sc02996.1.g00100.1.sm.mk, Zpz_sc02996.1.g00140.1.am.mk, Zpz_sc02997.1.g00010.1.am.mk, Zpz_sc02997.1.g00030.1.am.mk, Zpz_sc02997.1.g00040.1.sm.mkhc, Zpz_sc03009.1.g00030.1.sm.mk, Zpz_sc03013.1.g00090.1.sm.mkhc,
Zpz_sc03019.1.g00060.1.sm.mkhc, Zpz_sc03028.1.g00030.1.am.mk, Zpz_sc03032.1.g00060.1.am.mk, Zpz_sc03032.1.g00070.1.sm.mk, Zpz_sc03037.1.g00030.1.sm.mk, Zpz_sc03038.1.g00030.1.am.mk, Zpz_sc03038.1.g00040.1.am.mk, Zpz_sc03039.1.g00030.1.am.mkhc, Zpz_sc03048.1.g00030.1.am.mk, Zpz_sc03054.1.g00040.1.sm.mkhc, Zpz_sc03054.1.g00050.1.am.mk, Zpz_sc03054.1.g00060.1.am.mk, Zpz_sc03056.1.g00090.1.sm.mk, Zpz_sc03057.1.g00020.1.sm.mkhc, Zpz_sc03065.1.g00020.1.sm.mkhc, Zpz_sc03066.1.g00030.1.am.mkhc, Zpz_sc03067.1.g00020.1.sm.mkhc, Zpz_sc03067.1.g00030.1.am.mk, Zpz_sc03067.1.g00040.1.am.mk, Zpz_sc03067.1.g00050.1.sm.mkhc, Zpz_sc03074.1.g00090.1.sm.mkhc, Zpz_sc03080.1.g00040.1.am.mkhc, Zpz_sc03080.1.g00080.1.am.mk, Zpz_sc03081.1.g00020.1.am.mk, Zpz_sc03084.1.g00030.1.am.mk,
Zpz_sc03085.1.g00070.1.am.mkhc, Zpz_sc03085.1.g00120.1.am.mk, Zpz_sc03089.1.g00030.1.am.mk, Zpz_sc03091.1.g00010.1.sm.mkhc, Zpz_sc03091.1.g00020.1.am.mk, Zpz_sc03096.1.g00020.1.am.mk, Zpz_sc03097.1.g00020.1.sm.mkhc, Zpz_sc03099.1.g00020.1.sm.mk, Zpz_sc03108.1.g00030.1.am.mkhc, Zpz_sc03115.1.g00010.1.sm.mkhc, Zpz_sc03125.1.g00050.1.sm.mkhc, Zpz_sc03130.1.g00010.1.am.mk, Zpz_sc03135.1.g00050.1.am.mk, Zpz_sc03141.1.g00010.1.am.mk, Zpz_sc03142.1.g00060.1.sm.mkhc, Zpz_sc03143.1.g00060.1.sm.mk, Zpz_sc03143.1.g00070.1.sm.mkhc, Zpz_sc03144.1.g00080.1.sm.mk, Zpz_sc03144.1.g00090.1.am.mk, Zpz_sc03147.1.g00030.1.sm.mkhc, Zpz_sc03147.1.g00060.1.sm.mkhc, Zpz_sc03150.1.g00010.1.sm.mkhc, Zpz_sc03152.1.g00040.1.sm.mkhc, Zpz_sc03162.1.g00030.1.sm.mkhc, Zpz_sc03162.1.g00090.1.am.mk,
Zpz_sc03164.1.g00020.1.am.mkhc, Zpz_sc03167.1.g00010.1.am.mk, Zpz_sc03171.1.g00050.1.am.mk, Zpz_sc03178.1.g00070.1.am.mkhc, Zpz_sc03187.1.g00040.1.sm.mk, Zpz_sc03188.1.g00060.1.sm.mk, Zpz_sc03189.1.g00080.1.am.mk, Zpz_sc03197.1.g00030.1.am.mk, Zpz_sc03199.1.g00100.1.sm.mkhc, Zpz_sc03207.1.g00010.1.am.mk, Zpz_sc03207.1.g00050.1.am.mk, Zpz_sc03211.1.g00060.1.sm.mkhc, Zpz_sc03211.1.g00070.1.sm.mk, Zpz_sc03217.1.g00040.1.am.mk, Zpz_sc03228.1.g00070.1.am.mk, Zpz_sc03228.1.g00080.1.am.mk, Zpz_sc03239.1.g00050.1.sm.mkhc, Zpz_sc03240.1.g00020.1.sm.mkhc, Zpz_sc03254.1.g00060.1.sm.mkhc, Zpz_sc03262.1.g00060.1.sm.mk, Zpz_sc03263.1.g00070.1.sm.mkhc, Zpz_sc03264.1.g00060.1.sm.mkhc, Zpz_sc03264.1.g00070.1.am.mkhc, Zpz_sc03278.1.g00010.1.am.mk, Zpz_sc03284.1.g00010.1.sm.mk,
Zpz_sc03286.1.g00070.1.sm.mkhc, Zpz_sc03288.1.g00030.1.am.mk, Zpz_sc03290.1.g00010.1.am.mk, Zpz_sc03298.1.g00020.1.am.mk, Zpz_sc03298.1.g00040.1.sm.mk, Zpz_sc03305.1.g00050.1.sm.mk, Zpz_sc03306.1.g00030.1.sm.mk, Zpz_sc03307.1.g00060.1.sm.mkhc, Zpz_sc03312.1.g00030.1.sm.mkhc, Zpz_sc03314.1.g00050.1.sm.mk, Zpz_sc03319.1.g00080.1.am.mk, Zpz_sc03335.1.g00010.1.am.mk, Zpz_sc03335.1.g00020.1.am.mk, Zpz_sc03337.1.g00030.1.sm.mkhc, Zpz_sc03337.1.g00040.1.sm.mkhc, Zpz_sc03337.1.g00050.1.sm.mk, Zpz_sc03343.1.g00030.1.am.mk, Zpz_sc03344.1.g00030.1.sm.mk, Zpz_sc03345.1.g00020.1.sm.mkhc, Zpz_sc03346.1.g00030.1.am.mk, Zpz_sc03349.1.g00030.1.am.mkhc, Zpz_sc03352.1.g00020.1.sm.mkhc, Zpz_sc03355.1.g00030.1.sm.mkhc, Zpz_sc03360.1.g00030.1.sm.mkhc, Zpz_sc03360.1.g00070.1.sm.mk,
Zpz_sc03360.1.g00080.1.am.mk, Zpz_sc03370.1.g00050.1.am.mk, Zpz_sc03372.1.g00040.1.sm.mk, Zpz_sc03372.1.g00050.1.sm.mk, Zpz_sc03378.1.g00060.1.sm.mk, Zpz_sc03383.1.g00060.1.am.mk, Zpz_sc03388.1.g00050.1.sm.mkhc, Zpz_sc03394.1.g00050.1.sm.mk, Zpz_sc03407.1.g00060.1.sm.mk, Zpz_sc03408.1.g00010.1.sm.mk, Zpz_sc03412.1.g00010.1.am.mk, Zpz_sc03416.1.g00080.1.sm.mkhc, Zpz_sc03423.1.g00010.1.am.mk, Zpz_sc03423.1.g00030.1.am.mkhc, Zpz_sc03430.1.g00030.1.sm.mkhc, Zpz_sc03437.1.g00010.1.sm.mkhc, Zpz_sc03442.1.g00010.1.am.mk, Zpz_sc03444.1.g00020.1.sm.mk, Zpz_sc03454.1.g00060.1.sm.mk, Zpz_sc03455.1.g00060.1.am.mk, Zpz_sc03459.1.g00020.1.sm.mkhc, Zpz_sc03462.1.g00030.1.am.mk, Zpz_sc03466.1.g00010.1.sm.mk, Zpz_sc03475.1.g00060.1.am.mkhc, Zpz_sc03475.1.g00070.1.am.mkhc,
Zpz_sc03479.1.g00030.1.am.mk, Zpz_sc03495.1.g00030.1.am.mk, Zpz_sc03500.1.g00030.1.sm.mkhc, Zpz_sc03501.1.g00080.1.sm.mk, Zpz_sc03507.1.g00070.1.sm.mk, Zpz_sc03517.1.g00030.1.am.mkhc, Zpz_sc03528.1.g00040.1.sm.mkhc, Zpz_sc03541.1.g00010.1.am.mk, Zpz_sc03541.1.g00020.1.am.mk, Zpz_sc03542.1.g00060.1.sm.mkhc, Zpz_sc03546.1.g00010.1.sm.mkhc, Zpz_sc03557.1.g00040.1.sm.mk, Zpz_sc03563.1.g00060.1.am.mk, Zpz_sc03569.1.g00030.1.am.mk, Zpz_sc03570.1.g00010.1.sm.mkhc, Zpz_sc03573.1.g00070.1.sm.mkhc, Zpz_sc03585.1.g00020.1.sm.mkhc, Zpz_sc03590.1.g00040.1.sm.mk, Zpz_sc03590.1.g00060.1.sm.mkhc, Zpz_sc03590.1.g00070.1.sm.mkhc, Zpz_sc03593.1.g00040.1.am.mk, Zpz_sc03597.1.g00010.1.am.mk, Zpz_sc03597.1.g00070.1.am.mkhc, Zpz_sc03600.1.g00010.1.am.mk, Zpz_sc03601.1.g00050.1.am.mk,
Zpz_sc03601.1.g00060.1.sm.mk, Zpz_sc03603.1.g00050.1.sm.mkhc, Zpz_sc03613.1.g00010.1.sm.mkhc, Zpz_sc03617.1.g00050.1.sm.mkhc, Zpz_sc03623.1.g00050.1.am.mk, Zpz_sc03623.1.g00060.1.sm.mk, Zpz_sc03624.1.g00040.1.sm.mkhc, Zpz_sc03625.1.g00020.1.am.mk, Zpz_sc03625.1.g00040.1.am.mkhc, Zpz_sc03632.1.g00050.1.sm.mk, Zpz_sc03638.1.g00030.1.sm.mkhc, Zpz_sc03640.1.g00020.1.am.mk, Zpz_sc03640.1.g00040.1.sm.mk, Zpz_sc03643.1.g00060.1.sm.mk, Zpz_sc03644.1.g00030.1.am.mk, Zpz_sc03651.1.g00010.1.am.mk, Zpz_sc03658.1.g00080.1.am.mk, Zpz_sc03660.1.g00050.1.sm.mk, Zpz_sc03663.1.g00060.1.am.mk, Zpz_sc03682.1.g00030.1.am.mk, Zpz_sc03692.1.g00020.1.sm.mkhc, Zpz_sc03692.1.g00040.1.am.mk, Zpz_sc03694.1.g00040.1.sm.mkhc, Zpz_sc03698.1.g00090.1.sm.mk, Zpz_sc03699.1.g00010.1.am.mkhc,
Zpz_sc03699.1.g00060.1.am.mk, Zpz_sc03700.1.g00010.1.sm.mkhc, Zpz_sc03703.1.g00010.1.sm.mkhc, Zpz_sc03703.1.g00030.1.sm.mkhc, Zpz_sc03717.1.g00040.1.am.mkhc, Zpz_sc03726.1.g00030.1.sm.mkhc, Zpz_sc03732.1.g00050.1.am.mk, Zpz_sc03740.1.g00030.1.am.mk, Zpz_sc03745.1.g00010.1.am.mkhc, Zpz_sc03750.1.g00040.1.am.mk, Zpz_sc03750.1.g00050.1.am.mk, Zpz_sc03760.1.g00040.1.sm.mk, Zpz_sc03765.1.g00030.1.am.mk, Zpz_sc03770.1.g00040.1.am.mk, Zpz_sc03778.1.g00010.1.am.mk, Zpz_sc03783.1.g00060.1.sm.mk, Zpz_sc03786.1.g00030.1.am.mk, Zpz_sc03786.1.g00040.1.sm.mk, Zpz_sc03787.1.g00010.1.sm.mkhc, Zpz_sc03787.1.g00020.1.sm.mk, Zpz_sc03817.1.g00040.1.am.mk, Zpz_sc03819.1.g00030.1.sm.mk, Zpz_sc03823.1.g00040.1.sm.mk, Zpz_sc03827.1.g00040.1.sm.mkhc, Zpz_sc03832.1.g00020.1.am.mk,
Zpz_sc03836.1.g00060.1.sm.mk, Zpz_sc03837.1.g00030.1.sm.mk, Zpz_sc03837.1.g00040.1.am.mkhc, Zpz_sc03844.1.g00040.1.am.mk, Zpz_sc03852.1.g00050.1.am.mk, Zpz_sc03852.1.g00060.1.am.mk, Zpz_sc03854.1.g00030.1.am.mk, Zpz_sc03854.1.g00040.1.am.mk, Zpz_sc03856.1.g00010.1.am.mkhc, Zpz_sc03867.1.g00030.1.sm.mkhc, Zpz_sc03882.1.g00030.1.sm.mkhc, Zpz_sc03882.1.g00060.1.sm.mk, Zpz_sc03883.1.g00030.1.am.mk, Zpz_sc03884.1.g00040.1.sm.mk, Zpz_sc03885.1.g00010.1.sm.mkhc, Zpz_sc03885.1.g00030.1.am.mkhc, Zpz_sc03893.1.g00010.1.am.mk, Zpz_sc03893.1.g00040.1.sm.mkhc, Zpz_sc03894.1.g00020.1.am.mkhc, Zpz_sc03894.1.g00030.1.am.mk, Zpz_sc03894.1.g00060.1.sm.mkhc, Zpz_sc03894.1.g00070.1.am.mk, Zpz_sc03900.1.g00040.1.am.mk, Zpz_sc03906.1.g00010.1.sm.mk, Zpz_sc03908.1.g00020.1.sm.mkhc,
Zpz_sc03913.1.g00010.1.sm.mk, Zpz_sc03919.1.g00010.1.am.mk, Zpz_sc03920.1.g00060.1.am.mk, Zpz_sc03927.1.g00070.1.sm.mkhc, Zpz_sc03929.1.g00030.1.sm.mk, Zpz_sc03932.1.g00040.1.am.mk, Zpz_sc03937.1.g00010.1.am.mk, Zpz_sc03937.1.g00020.1.am.mkhc, Zpz_sc03941.1.g00020.1.sm.mk, Zpz_sc03942.1.g00030.1.am.mkhc, Zpz_sc03945.1.g00020.1.sm.mkhc, Zpz_sc03945.1.g00030.1.sm.mk, Zpz_sc03946.1.g00020.1.am.mk, Zpz_sc03950.1.g00010.1.sm.mk, Zpz_sc03956.1.g00010.1.am.mk, Zpz_sc03974.1.g00020.1.am.mk, Zpz_sc03976.1.g00010.1.sm.mkhc, Zpz_sc03981.1.g00050.1.am.mk, Zpz_sc03981.1.g00060.1.sm.mk, Zpz_sc03994.1.g00010.1.sm.mk, Zpz_sc03995.1.g00060.1.sm.mk, Zpz_sc04012.1.g00050.1.sm.mkhc, Zpz_sc04017.1.g00040.1.am.mk, Zpz_sc04022.1.g00020.1.am.mkhc, Zpz_sc04022.1.g00030.1.am.mk,
Zpz_sc04027.1.g00010.1.sm.mk, Zpz_sc04037.1.g00040.1.sm.mk, Zpz_sc04037.1.g00050.1.sm.mkhc, Zpz_sc04040.1.g00010.1.sm.mkhc, Zpz_sc04040.1.g00040.1.sm.mk, Zpz_sc04041.1.g00020.1.sm.mk, Zpz_sc04043.1.g00060.1.am.mk, Zpz_sc04049.1.g00030.1.sm.mk, Zpz_sc04050.1.g00040.1.am.mk, Zpz_sc04051.1.g00060.1.sm.mk, Zpz_sc04062.1.g00040.1.am.mk, Zpz_sc04068.1.g00040.1.sm.mkhc, Zpz_sc04071.1.g00010.1.am.mk, Zpz_sc04077.1.g00010.1.sm.mk, Zpz_sc04080.1.g00050.1.sm.mk, Zpz_sc04081.1.g00040.1.sm.mk, Zpz_sc04093.1.g00010.1.am.mkhc, Zpz_sc04111.1.g00010.1.am.mkhc, Zpz_sc04115.1.g00010.1.am.mkhc, Zpz_sc04118.1.g00030.1.am.mk, Zpz_sc04118.1.g00040.1.am.mk, Zpz_sc04146.1.g00020.1.sm.mkhc, Zpz_sc04147.1.g00060.1.sm.mkhc, Zpz_sc04150.1.g00030.1.sm.mk, Zpz_sc04151.1.g00020.1.sm.mk,
Zpz_sc04151.1.g00030.1.sm.mkhc, Zpz_sc04158.1.g00040.1.sm.mkhc, Zpz_sc04188.1.g00040.1.sm.mkhc, Zpz_sc04190.1.g00010.1.am.mk, Zpz_sc04192.1.g00030.1.am.mk, Zpz_sc04193.1.g00010.1.am.mk, Zpz_sc04193.1.g00020.1.am.mk, Zpz_sc04197.1.g00050.1.am.mk, Zpz_sc04200.1.g00050.1.am.mk, Zpz_sc04202.1.g00030.1.am.mk, Zpz_sc04202.1.g00040.1.am.mk, Zpz_sc04221.1.g00020.1.sm.mkhc, Zpz_sc04246.1.g00020.1.sm.mkhc, Zpz_sc04246.1.g00040.1.sm.mkhc, Zpz_sc04248.1.g00030.1.sm.mk, Zpz_sc04251.1.g00010.1.sm.mk, Zpz_sc04263.1.g00010.1.am.mk, Zpz_sc04272.1.g00010.1.am.mkhc, Zpz_sc04272.1.g00020.1.am.mkhc, Zpz_sc04276.1.g00020.1.am.mk, Zpz_sc04280.1.g00070.1.sm.mk, Zpz_sc04284.1.g00020.1.sm.mk, Zpz_sc04299.1.g00020.1.sm.mk, Zpz_sc04304.1.g00010.1.am.mk, Zpz_sc04304.1.g00020.1.am.mk,
Zpz_sc04318.1.g00010.1.sm.mk, Zpz_sc04318.1.g00020.1.am.mk, Zpz_sc04321.1.g00010.1.sm.mkhc, Zpz_sc04331.1.g00020.1.sm.mkhc, Zpz_sc04334.1.g00010.1.sm.mkhc, Zpz_sc04338.1.g00010.1.am.mk, Zpz_sc04338.1.g00020.1.am.mk, Zpz_sc04368.1.g00020.1.sm.mkhc, Zpz_sc04371.1.g00020.1.sm.mkhc, Zpz_sc04376.1.g00010.1.sm.mkhc, Zpz_sc04393.1.g00030.1.am.mk, Zpz_sc04393.1.g00050.1.sm.mkhc, Zpz_sc04393.1.g00060.1.am.mk, Zpz_sc04393.1.g00070.1.am.mk, Zpz_sc04414.1.g00030.1.sm.mkhc, Zpz_sc04414.1.g00040.1.sm.mk, Zpz_sc04503.1.g00020.1.es.mkhc, Zpz_sc04515.1.g00060.1.sm.mk, Zpz_sc04516.1.g00050.1.am.mk, Zpz_sc04516.1.g00060.1.am.mk, Zpz_sc04526.1.g00030.1.am.mk, Zpz_sc04530.1.g00020.1.sm.mkhc, Zpz_sc04540.1.g00020.1.am.mkhc, Zpz_sc04553.1.g00040.1.am.mkhc, Zpz_sc04555.1.g00010.1.am.mk,
Zpz_sc04577.1.g00020.1.am.mk, Zpz_sc04577.1.g00030.1.am.mk, Zpz_sc04585.1.g00030.1.am.mk, Zpz_sc04588.1.g00020.1.am.mkhc, Zpz_sc04600.1.g00020.1.am.mk, Zpz_sc04600.1.g00030.1.am.mk, Zpz_sc04601.1.g00010.1.sm.mkhc, Zpz_sc04606.1.g00040.1.am.mk, Zpz_sc04621.1.g00010.1.sm.mk, Zpz_sc04626.1.g00010.1.am.mk, Zpz_sc04633.1.g00020.1.sm.mk, Zpz_sc04633.1.g00050.1.sm.mk, Zpz_sc04642.1.g00010.1.am.mk, Zpz_sc04642.1.g00020.1.sm.mk, Zpz_sc04650.1.g00040.1.am.mk, Zpz_sc04666.1.g00020.1.sm.mkhc, Zpz_sc04670.1.g00030.1.sm.mk, Zpz_sc04674.1.g00030.1.sm.mkhc, Zpz_sc04679.1.g00010.1.sm.mk, Zpz_sc04679.1.g00020.1.sm.mk, Zpz_sc04723.1.g00010.1.am.mk, Zpz_sc04731.1.g00030.1.sm.mkhc, Zpz_sc04758.1.g00020.1.sm.mk, Zpz_sc04770.1.g00040.1.sm.mk, Zpz_sc04832.1.g00020.1.am.mkhc,
Zpz_sc04835.1.g00020.1.sm.mk, Zpz_sc04850.1.g00010.1.sm.mkhc, Zpz_sc04894.1.g00020.1.am.mkhc, Zpz_sc04897.1.g00030.1.am.mk, Zpz_sc04905.1.g00050.1.am.mk, Zpz_sc04921.1.g00040.1.sm.mk, Zpz_sc04954.1.g00010.1.sm.mk, Zpz_sc04960.1.g00010.1.sm.mk, Zpz_sc04975.1.g00020.1.am.mk, Zpz_sc04989.1.g00020.1.am.mkhc, Zpz_sc05000.1.g00010.1.am.mk, Zpz_sc05012.1.g00020.1.am.mk, Zpz_sc05014.1.g00020.1.am.mk, Zpz_sc05019.1.g00010.1.am.mk, Zpz_sc05036.1.g00030.1.am.mk, Zpz_sc05050.1.g00010.1.am.mk, Zpz_sc05076.1.g00020.1.sm.mk, Zpz_sc05077.1.g00010.1.am.mk, Zpz_sc05084.1.g00030.1.am.mk, Zpz_sc05096.1.g00030.1.sm.mk, Zpz_sc05112.1.g00030.1.am.mk, Zpz_sc05139.1.g00010.1.am.mk, Zpz_sc05177.1.g00010.1.am.mk, Zpz_sc05181.1.g00010.1.am.mk, Zpz_sc05252.1.g00020.1.am.mk,
Zpz_sc05263.1.g00020.1.am.mk, Zpz_sc05476.1.g00010.1.sm.mk, Zpz_sc05579.1.g00010.1.am.mk
